Pathway: Quorum sensing - Streptococcus parauberis
KEGG pathway stk02024
Organism: Streptococcus parauberis (Prokaryotes > Bacteria > Bacilli > Streptococcus)
Projected from a reference pathway through KEGG orthologs, so not all of it need apply to this organism.
Class: Cellular Processes > Cellular community - prokaryotes

[Interactions and regulation (reference wiring, genes placed by orthology)]
* STP_1695 [agrC]/STP_1697 [agrC] activates STP_0319 [agrA]/STP_1694 [agrA] by phosphorylation.
* STP_0319 [agrA]/STP_1694 [agrA] induces expression of STP_0319 [agrA]/STP_1694 [agrA] and STP_1695 [agrC]/STP_1697 [agrC].
* Oxygen activates ciaH.
* ciaH activates ciaR by phosphorylation.
* STP_0036 [comR] induces expression of comX.
* luxS is linked to R-THMF (relation type not given).

[Genes]
* luxS (STP_1246): S-ribosylhomocysteinase [K07173; EC 4.4.1.21]
* STP_1327: branched-chain amino acid ABC transporter, amino acid-binding protein [K01999]
* STP_1326: branched-chain amino acid transport system permease protein [K01997]
* STP_1325: branched-chain amino acid transport system permease protein [K01998]
* STP_1324: branched-chain amino acid transport ATP-binding protein [K01995]
* STP_1323: branched-chain amino acid transport ATP-binding protein [K01996]
* STP_1028: fatty-acid CoA ligase [K01897; EC 6.2.1.3]
* STP_1695: sensor kinase [K07706; EC 2.7.13.3]
* STP_1697: sensor histidine kinase [K07706; EC 2.7.13.3]
* STP_0319: response regulator [K07707]
* STP_1694: response regulator protein [K07707]
* ciaH (STP_0793): sensor histidine kinase [K14982; EC 2.7.13.3]
* ciaR (STP_0794): response regulator protein [K14983]
* STP_0388: extracellular oligopeptide-binding protein [K15580]
* bug4 (STP_1405): secretion protein Bug4 [K15580]
* dppA (STP_1656): peptide binding protein [K15580]
* STP_1404: oligopeptide transporter permease protein [K15581]
* dppB (STP_1655): di-tripeptide transport system permease protein [K15581]
* dppC (STP_1654): di-tripeptide transporter permease protein [K15582]
* oppD (STP_1403): oligopeptide transport ATP-binding protein OppD [K15583]
* dppD (STP_1653): di-tripeptide transporter ATP-binding protein [K15583]
* STP_1402: putative oligopeptide ABC transporter, ATP-binding protein [K10823]
* dppF (STP_1652): di-tripeptide transporter ATP-binding protein [K10823]
* STP_0036: DNA-binding protein [K20342]
* comX (STP_1401): competence-specific global transcription modulator [K12296]
* STP_0248: tagatose 1,6-diphosphate aldolase 1 [K01635; EC 4.1.2.40]
* lacD1 (STP_0442): tagatose 1,6-diphosphate aldolase 1 [K01635; EC 4.1.2.40]
* STP_1370: membrane protein OxaA 2 precursor [K03217]
* STP_1690: membrane protein OxaA 1 precursor [K03217]
* STP_0327: protein-export membrane protein [K03075]
* secY (STP_0068): preprotein translocase SecY subunit [K03076]
* yajC (STP_1486): preprotein translocase subunit [K03210]
* STP_0166: preprotein SecA subunit [K03070; EC 7.4.2.8]
* ftsY (STP_0365): cell division protein FtsY [K03110]
* ffh (STP_0716): signal recognition particle protein [K03106; EC 3.6.5.4]
* STP_1827: fatty-acid CoA ligase [K01897; EC 6.2.1.3]
